IMP biosynthesis via de novo pathway in Maritalea myrionectae

Class: Purine metabolism. Proteins placed by automatic annotation (unreviewed entries).

Sub-pathway: IMP from 5-formamido-1-(5-phospho-D-ribosyl)imidazole-4-carboxamide
Step 1 of 1: IMP cyclohydrolase (EC 3.5.4.10); phosphoribosylaminoimidazolecarboxamide formyltransferase (EC 2.1.2.3). Genes: purH (MXMO3_00423, A0A2R4MAS2)
  IMP + H2O = 5-formamido-1-(5-phospho-D-ribosyl)imidazole-4-carboxamide [RHEA:18445]
  (6R)-10-formyltetrahydrofolate + 5-amino-1-(5-phospho-beta-D-ribosyl)imidazole-4-carboxamide = 5-formamido-1-(5-phospho-D-ribosyl)imidazole-4-carboxamide + (6S)-5,6,7,8-tetrahydrofolate [RHEA:22192]

Sub-pathway: N(1)-(5-phospho-D-ribosyl)glycinamide from 5-phospho-alpha-D-ribose 1-diphosphate
Step 1 of 2: amidophosphoribosyltransferase (EC 2.4.2.14). Genes: purF (MXMO3_02464, A0A2R4MGG0)
  5-phospho-beta-D-ribosylamine + L-glutamate + diphosphate = 5-phospho-alpha-D-ribose 1-diphosphate + L-glutamine + H2O [RHEA:14905]
Step 2 of 2: phosphoribosylamine--glycine ligase (EC 6.3.4.13). Genes: purD (MXMO3_02791, A0A2R4MH06)
  5-phospho-beta-D-ribosylamine + glycine + ATP = N(1)-(5-phospho-beta-D-ribosyl)glycinamide + ADP + phosphate + H(+) [RHEA:17453]

Sub-pathway: N(2)-formyl-N(1)-(5-phospho-D-ribosyl)glycinamide from N(1)-(5-phospho-D-ribosyl)glycinamide (10-formyl THF route)
Step 1 of 1: phosphoribosylglycinamide formyltransferase 1 (EC 2.1.2.2). Genes: purN (MXMO3_01959, A0A2R4MES8)
  N(1)-(5-phospho-beta-D-ribosyl)glycinamide + (6R)-10-formyltetrahydrofolate = N(2)-formyl-N(1)-(5-phospho-beta-D-ribosyl)glycinamide + (6S)-5,6,7,8-tetrahydrofolate + H(+) [RHEA:15053]

Sub-pathway: 5-amino-1-(5-phospho-D-ribosyl)imidazole from N(2)-formyl-N(1)-(5-phospho-D-ribosyl)glycinamide
Step 1 of 2: phosphoribosylformylglycinamidine synthase (EC 6.3.5.3). Genes: purL (MXMO3_01596, A0A2R4ME08), purS (MXMO3_01599, A0A2R4ME29)
  N(2)-formyl-N(1)-(5-phospho-beta-D-ribosyl)glycinamide + L-glutamine + ATP + H2O = 2-formamido-N(1)-(5-O-phospho-beta-D-ribosyl)acetamidine + L-glutamate + ADP + phosphate + H(+) [RHEA:17129]
Step 1 of 2: phosphoribosylformylglycinamidine synthase (EC 6.3.5.3); glutaminase (EC 3.5.1.2). Genes: purQ (MXMO3_01597, A0A2R4MDL1)
  N(2)-formyl-N(1)-(5-phospho-beta-D-ribosyl)glycinamide + L-glutamine + ATP + H2O = 2-formamido-N(1)-(5-O-phospho-beta-D-ribosyl)acetamidine + L-glutamate + ADP + phosphate + H(+) [RHEA:17129]
  L-glutamine + H2O = L-glutamate + NH4(+) [RHEA:15889]
Step 2 of 2: phosphoribosylformylglycinamidine cyclo-ligase (EC 6.3.3.1). Genes: purM (MXMO3_01960, A0A2R4MF00)
  2-formamido-N(1)-(5-O-phospho-beta-D-ribosyl)acetamidine + ATP = 5-amino-1-(5-phospho-beta-D-ribosyl)imidazole + ADP + phosphate + H(+) [RHEA:23032]

Sub-pathway: 5-amino-1-(5-phospho-D-ribosyl)imidazole-4-carboxylate from 5-amino-1-(5-phospho-D-ribosyl)imidazole (N5-CAIR route)
Step 1 of 2: 5-(carboxyamino)imidazole ribonucleotide synthase (EC 6.3.4.18). Genes: purK (MXMO3_00768, A0A2R4MBC1)
  5-amino-1-(5-phospho-beta-D-ribosyl)imidazole + hydrogencarbonate + ATP = 5-carboxyamino-1-(5-phospho-D-ribosyl)imidazole + ADP + phosphate + 2 H(+) [RHEA:19317]
Step 2 of 2: 5-(carboxyamino)imidazole ribonucleotide mutase (EC 5.4.99.18). Genes: purE (MXMO3_00769, A0A2R4MB96)
  5-carboxyamino-1-(5-phospho-D-ribosyl)imidazole + H(+) = 5-amino-1-(5-phospho-D-ribosyl)imidazole-4-carboxylate [RHEA:13193]

Sub-pathway: 5-amino-1-(5-phospho-D-ribosyl)imidazole-4-carboxamide from 5-amino-1-(5-phospho-D-ribosyl)imidazole-4-carboxylate
Step 1 of 2: phosphoribosylaminoimidazolesuccinocarboxamide synthase (EC 6.3.2.6). Genes: purC (MXMO3_00869, A0A2R4MBI8), purC (MXMO3_01600, A0A2R4MDP7)
  5-amino-1-(5-phospho-D-ribosyl)imidazole-4-carboxylate + L-aspartate + ATP = (2S)-2-[5-amino-1-(5-phospho-beta-D-ribosyl)imidazole-4-carboxamido]succinate + ADP + phosphate + 2 H(+) [RHEA:22628]
Step 2 of 2: adenylosuccinate lyase (EC 4.3.2.2). Genes: MXMO3_01607 (A0A2R4MDM0)
  N(6)-(1,2-dicarboxyethyl)-AMP = fumarate + AMP [RHEA:16853]
  (2S)-2-[5-amino-1-(5-phospho-beta-D-ribosyl)imidazole-4-carboxamido]succinate = 5-amino-1-(5-phospho-beta-D-ribosyl)imidazole-4-carboxamide + fumarate [RHEA:23920]
